DTTP biosynthesis in Methylobacterium phyllostachyos

Class: Pyrimidine metabolism. Proteins placed by automatic annotation (unreviewed entries).

Member: thymidylate synthase (EC 2.1.1.45). Genes: thyA (SAMN05216360_11191, A0A1H0E8N8)
  dUMP + (6R)-5,10-methylene-5,6,7,8-tetrahydrofolate = 7,8-dihydrofolate + dTMP [RHEA:12104]
